One subsystem of Gut microbiome atlas model msp_1519, a genome-scale metabolic model of unclassified Flavonifractor (metagenomic species pangenome msp_1519): 7 reactions.
The model file names no subsystems; reactions are grouped by the subsystem or pathway that their identifiers have in BiGG, VMH, KEGG or MetaCyc, so a group may be only a fragment of its pathway.

reaction | equation | compartment | EC | gene rule | PMID
Pyruvate:carbon-dioxide ligase (ADP-forming) | ATP + Pyruvate + H2CO3 ⇌ ADP + Phosphate + Oxaloacetate + H+ | cytosol | 6.4.1.1 | - | -
Citrate oxaloacetate-lyase ((pro-3S)-CH2COO- -> acetyl-CoA) | H2O + Acetyl-CoA + Oxaloacetate → CoA + H+ + Citrate | cytosol | 2.3.3.1, 2.3.3.3, 4.1.3.7 | - | -
citrate hydro-lyase | Citrate ⇌ H2O + cis-Aconitate | cytosol | 4.2.1.3, 4.2.1.4 | - | -
isocitrate hydro-lyase | Isocitrate ⇌ H2O + cis-Aconitate | cytosol | 4.2.1.3 | - | -
(S)-Malate hydro-lyase | L-Malate ⇌ H2O + Fumarate | cytosol | 4.2.1.2 | - | -
Succinate:ubiquinone oxidoreductase | Succinate + Q ⇌ Fumarate + QH2 | cytosol | 1.3.5.1 | - | -
2-oxoglutarate:ferredoxin oxidoreductase (decarboxylating) | CoA + 2-Oxoglutarate + 2 Oxidizedferredoxin → CO2 + 2 H+ + Succinyl-CoA + 2 Reducedferredoxin | cytosol | 1.2.7.3 | - | -

Subsystem: Citrate cycle (TCA cycle)